Proteasomal Pup-dependent pathway in Streptosporangium album

Class: Protein degradation. Proteins placed by automatic annotation (unreviewed entries).

Other members. Genes: pup (FHR32_006468, A0A7W7S1Z1), pafA (FHR32_006457, A0A7W7S310), prcA (FHR32_006459, A0A7W7WCQ9), prcB (FHR32_006460, A0A7W7WD84)
